MapMan bin: Carbohydrate metabolism > nucleotide sugar biosynthesis > GDP-D-mannose biosynthesis > GDP-D-mannose pyrophosphohydrolase (NUDT9)
Species: Brassica napus
Database: MapMan bin assignment (PLAZA 5.0)
Identifier: 3.13.1.3
Parent bin: Carbohydrate metabolism > nucleotide sugar biosynthesis > GDP-D-mannose biosynthesis

Genes assigned to this bin (2):
- C03p70520
- A06p21000
